Organism: Fonsecaea nubica. Proteins placed by automatic annotation (unreviewed entries).

Other members. Genes: AYO20_04893 (A0A178D316)

Pathway: urea degradation (nitrogen metabolism) in Fonsecaea nubica.
